N-acetylneuraminate degradation in Streptomyces nitrosporeus

Class: Amino-sugar metabolism. Proteins placed by automatic annotation (unreviewed entries).

Sub-pathway: D-fructose 6-phosphate from N-acetylneuraminate
Step 3 of 5: N-acylglucosamine-6-phosphate 2-epimerase (EC 5.1.3.9). Genes: CP967_05300 (A0A5J6F5Q9)
  an N-acyl-D-glucosamine 6-phosphate = an N-acyl-D-mannosamine 6-phosphate [RHEA:23932]
Step 5 of 5: glucosamine-6-phosphate deaminase (EC 3.5.99.6). Genes: nagB (CP967_10840, A0A5J6F7Y2)
  alpha-D-glucosamine 6-phosphate + H2O = beta-D-fructose 6-phosphate + NH4(+) [RHEA:12172]
